Organism: Zymoseptoria brevis. Proteins placed by automatic annotation (unreviewed entries).

Sub-pathway: acetoacetyl-CoA from succinyl-CoA
Step 1 of 1: 3-oxoacid CoA-transferase (EC 2.8.3.5). Genes: TI39_contig4512g00001 (A0A0F4G9Q7), TI39_contig4112g00008 (A0A0F4GDF3), TI39_contig380g00030 (A0A0F4GP16)
  a 3-oxo acid + succinyl-CoA = a 3-oxoacyl-CoA + succinate [RHEA:24564]

Pathway: succinyl-CoA degradation (ketone metabolism) in Zymoseptoria brevis.
